EMBL GEMs Pseudomonas pohangensis DSM 17875: Histidine metabolism
Organism: Pseudomonas pohangensis DSM 17875
11 reactions and 11 genes.
The model file names no subsystems; reactions are grouped by the subsystem or pathway that their identifiers have in BiGG, VMH, KEGG or MetaCyc, so a group may be only a fragment of its pathway.

1. Allantoate amidinohydrolase  reversible, EC 3.5.3.4
   Allantoate + H2O <=> (-)-Ureidoglycolate + Urea  (cytosol)

2. Phosphoribosylpyrophosphate synthetase, EC 2.7.6.1
   ATP + Alpha-D-Ribose 5-phosphate <=> AMP + H+ + 5-Phospho-alpha-D-ribose 1-diphosphate  (cytosol)
   Genes: WP_090195313.1

3. ATP phosphoribosyltransferase, EC 2.4.2.17
   ATP + 5-Phospho-alpha-D-ribose 1-diphosphate => Diphosphate + 1-(5-Phosphoribosyl)-ATP  (cytosol)
   Genes: WP_090192864.1

4. Phosphoribosyl-ATP pyrophosphatase, EC 3.6.1.31
   H2O + 1-(5-Phosphoribosyl)-ATP => H+ + Diphosphate + 1-(5-Phosphoribosyl)-AMP  (cytosol)
   Genes: WP_090196857.1

5. Phosphoribosyl-AMP cyclohydrolase, EC 3.5.4.19
   H2O + 1-(5-Phosphoribosyl)-AMP => 1-(5-Phosphoribosyl)-5-[(5-phosphoribosylamino)methylideneamino]imidazole-4-carboxamide  (cytosol)
   Genes: WP_090196855.1

6. 1-(5-phosphoribosyl)-5-[(5-phosphoribosylamino)methylideneamino)imidazole-4-carboxamide isomerase, EC 5.3.1.16
   1-(5-Phosphoribosyl)-5-[(5-phosphoribosylamino)methylideneamino]imidazole-4-carboxamide <=> 5-[(5-phospho-1-deoxyribulos-1-ylamino)methylideneamino]-1-(5-phosphoribosyl)imidazole-4-carboxamide  (cytosol)
   Genes: WP_090192583.1

7. Imidazole-glycerol-3-phosphate synthase, EC 4.1.3.-
   L-Glutamine + 5-[(5-phospho-1-deoxyribulos-1-ylamino)methylideneamino]-1-(5-phosphoribosyl)imidazole-4-carboxamide => 5-Amino-1-(5-Phospho-D-ribosyl)imidazole-4-carboxamide + D-erythro-1-(Imidazol-4-yl)glycerol 3-phosphate + L-Glutamate + H+  (cytosol)
   Genes: WP_090192581.1 and WP_090192584.1

8. Imidazoleglycerol-phosphate dehydratase, EC 4.2.1.19
   D-erythro-1-(Imidazol-4-yl)glycerol 3-phosphate => H2O + 3-(Imidazol-4-yl)-2-oxopropyl phosphate  (cytosol)
   Genes: WP_090192580.1

9. Histidinol-phosphate transaminase, EC 2.6.1.9
   L-Glutamate + 3-(Imidazol-4-yl)-2-oxopropyl phosphate => 2-Oxoglutarate + L-Histidinol phosphate  (cytosol)
   Genes: WP_090192866.1

10. Histidinol-phosphatase, EC 3.1.3.15
   H2O + L-Histidinol phosphate => L-Histidinol + Phosphate  (cytosol)
   Genes: WP_090198010.1

11. Histidinol dehydrogenase, EC 1.1.1.23
   H2O + L-Histidinol + 2 NAD+ => 3 H+ + L-Histidine + 2 NADH  (cytosol)
   Genes: WP_090192865.1

Genes: WP_090192864.1, WP_090192865.1, WP_090198010.1, WP_090192866.1, WP_090192581.1, WP_090192584.1, WP_090192580.1, WP_090196855.1, WP_090196857.1, WP_090192583.1, WP_090195313.1